Response to salinity

Organism: Sesamum indicum
Source: Plant Reactome R-SIN-9638808

Inferred computationally, by protein orthology, from the curated rice pathway; names of forms and residue numbers follow that pathway's proteins.

Part of: Responses to stimuli: abiotic stimuli and stresses
Child pathways:
- Abscisic acid (ABA) mediated signaling
- TF network involved in salinity response

Genes (sub-pathways included) (34): LOC105155242, LOC105156525, LOC105157779, LOC105158228, LOC105158942, LOC105159455, LOC105160655, LOC105160949, LOC105161886, LOC105163292, LOC105163885, LOC105164646, LOC105167295, LOC105167649, LOC105168482, LOC105171187, LOC105171935, LOC105172143, LOC105172992, LOC105176475, LOC105177269, MPK3, SIN_1001817, SIN_1003687, SIN_1007847, SIN_1010096, SIN_1013020, SIN_1014571, SIN_1016283, SIN_1017047, SIN_1018790, SIN_1022510, SIN_1025154, SIN_1026256